Cellulose degradation in Fusarium poae

Class: Glycan metabolism. Proteins placed by automatic annotation (unreviewed entries).

Other members. Genes: FPOA_06859 (A0A1B8AJD7), FPOA_05234 (A0A1B8AVZ2), FPOA_05259 (A0A1B8AW02), FPOA_05421 (A0A1B8AWW4), FPOA_00180 (A0A1B8B0H9), FPOA_01050 (A0A1B8B2Z6), FPOA_02625 (A0A1B8B7J0)
